Organism: Beta vulgaris subsp. vulgaris
Source: MapMan bin assignment (MapMan store resource 534)

Component VPS23 (1):
bv2_039010_kiat

Component VPS28 (2):
bv9_203370_jiru, bv8_199790_stmg

Component VPS37 (2):
bv7_161300_twwp, bv_003140_wiju

Auxiliary VPS23-interacting component SH3P2 (1):
bv9_216600_cxit

MapMan bin: Vesicle trafficking > endocytic trafficking > ESCRT-mediated sorting > ESCRT-I complex
Identifier: 22.3.1.1
Parent bin: Vesicle trafficking > endocytic trafficking > ESCRT-mediated sorting
Child terms with annotated genes: Vesicle trafficking > endocytic trafficking > ESCRT-mediated sorting > ESCRT-I complex > component VPS23 (1); Vesicle trafficking > endocytic trafficking > ESCRT-mediated sorting > ESCRT-I complex > component VPS28 (2); Vesicle trafficking > endocytic trafficking > ESCRT-mediated sorting > ESCRT-I complex > component VPS37 (2); Vesicle trafficking > endocytic trafficking > ESCRT-mediated sorting > ESCRT-I complex > auxiliary VPS23-interacting component SH3P2 (1)
